Pathway: Carbon fixation in photosynthetic organisms - Comamonas flocculans
KEGG pathway cof00710
Organism: Comamonas flocculans (Prokaryotes > Bacteria > Betaproteobacteria > Comamonas)
Genes are placed on KEGG's reference pathway by orthology. The organism may not use every step.
Class: Metabolism > Energy metabolism

CAM (Crassulacean acid metabolism), dark (module M00168, complete in this genome)
1) Phosphoenolpyruvate + CO2 => Oxaloacetate. Orthophosphate + Oxaloacetate <=> H2O + Phosphoenolpyruvate + CO2 (R00345, EC 4.1.1.31). Catalysed by phosphoenolpyruvate carboxylase: FOZ74_13810.
2) Oxaloacetate => (S)-Malate. (S)-Malate + NAD+ <=> Oxaloacetate + NADH + H+ (R00342, EC 1.1.1.37). Catalysed by malate dehydrogenase: FOZ74_00370.

Reductive pentose phosphate cycle (Calvin cycle) (module M00165, partly present)
1) CO2 + D-Ribulose 1,5-bisphosphate => 3-Phospho-D-glycerate. Reaction R00024. No gene is listed for this step.
2) 3-Phospho-D-glycerate => 3-Phospho-D-glyceroyl phosphate. ATP + 3-Phospho-D-glycerate <=> ADP + 3-Phospho-D-glyceroyl phosphate (R01512, EC 2.7.2.3). Catalysed by phosphoglycerate kinase: FOZ74_07045.
3) 3-Phospho-D-glyceroyl phosphate => D-Glyceraldehyde 3-phosphate. D-Glyceraldehyde 3-phosphate + Orthophosphate + NAD+ <=> 3-Phospho-D-glyceroyl phosphate + NADH + H+ (R01061, EC 1.2.1.12). Catalysed by glyceraldehyde 3-phosphate dehydrogenase (phosphorylating): gap (FOZ74_06600).
4) D-Glyceraldehyde 3-phosphate <=> Glycerone phosphate (R01015, EC 5.3.1.1). Catalysed by triosephosphate isomerase (TIM): FOZ74_02290.
5) D-Glyceraldehyde 3-phosphate + Glycerone phosphate => D-Fructose 1,6-bisphosphate. D-Fructose 1,6-bisphosphate <=> Glycerone phosphate + D-Glyceraldehyde 3-phosphate (R01068, EC 4.1.2.13). Catalysed by fructose-bisphosphate aldolase, class II: FOZ74_05605.
6) D-Fructose 1,6-bisphosphate => D-Fructose 6-phosphate. D-Fructose 1,6-bisphosphate + H2O <=> D-Fructose 6-phosphate + Orthophosphate (R00762, EC 3.1.3.11). Catalysed by fructose-1,6-bisphosphatase I: FOZ74_12200.
7) D-Fructose 6-phosphate + D-Glyceraldehyde 3-phosphate <=> D-Erythrose 4-phosphate + D-Xylulose 5-phosphate (R01067, EC 2.2.1.1). Catalysed by transketolase: tkt (FOZ74_06605).
8) D-Erythrose 4-phosphate + Glycerone phosphate => Sedoheptulose 1,7-bisphosphate. Sedoheptulose 1,7-bisphosphate <=> Glycerone phosphate + D-Erythrose 4-phosphate (R01829, EC 4.1.2.13). Catalysed by fructose-bisphosphate aldolase, class II: FOZ74_05605.
9) From the product of step 7: D-Erythrose 4-phosphate + D-Fructose 6-phosphate => Sedoheptulose 7-phosphate + D-Glyceraldehyde 3-phosphate. Sedoheptulose 7-phosphate + D-Glyceraldehyde 3-phosphate <=> D-Erythrose 4-phosphate + D-Fructose 6-phosphate (R08575, EC 2.2.1.2). Catalysed by transaldolase: tal (FOZ74_10270).
10) From the product of step 8: Sedoheptulose 1,7-bisphosphate => Sedoheptulose 7-phosphate. Reaction R01845. No gene is listed for this step.
11) Sedoheptulose 7-phosphate + D-Glyceraldehyde 3-phosphate <=> D-Ribose 5-phosphate + D-Xylulose 5-phosphate (R01641, EC 2.2.1.1). Catalysed by transketolase: tkt.
12) D-Ribose 5-phosphate <=> D-Ribulose 5-phosphate (R01056, EC 5.3.1.6). Catalysed by ribose 5-phosphate isomerase A: rpiA (FOZ74_00090).
13) From the product of step 11: D-Xylulose 5-phosphate => D-Ribulose 5-phosphate. D-Ribulose 5-phosphate <=> D-Xylulose 5-phosphate (R01529, EC 5.1.3.1). Catalysed by ribulose-phosphate 3-epimerase: FOZ74_08750.
14) D-Ribulose 5-phosphate => D-Ribulose 1,5-bisphosphate. Reaction R01523. No gene is listed for this step.

Further reactions
  (S)-Malate <=> Pyruvate + CO2. (S)-Malate + NADP+ <=> Pyruvate + CO2 + NADPH + H+ (R00216, EC 1.1.1.40). Catalysed by malate dehydrogenase (oxaloacetate-decarboxylating)(NADP+): FOZ74_08145, FOZ74_12540.

Modules complete in this genome
  CAM (Crassulacean acid metabolism), dark (M00168)
